Organism: Penicillium arizonense. Proteins placed by automatic annotation (unreviewed entries).

Sub-pathway: phosphatidylethanolamine from CDP-diacylglycerol
Step 1 of 2: CDP-diacylglycerol--serine O-phosphatidyltransferase (EC 2.7.8.8). Genes: PENARI_c004G01302 (A0A1F5LRC0)
  a CDP-1,2-diacyl-sn-glycerol + L-serine = a 1,2-diacyl-sn-glycero-3-phospho-L-serine + CMP + H(+) [RHEA:16913]
Step 2 of 2: phosphatidylserine decarboxylase (EC 4.1.1.65). Genes: PSD2 (PENARI_c016G09867, A0A1F5LCC4), PSD1 (PENARI_c010G10187, A0A1F5LHY1)
  a 1,2-diacyl-sn-glycero-3-phospho-L-serine + H(+) = a 1,2-diacyl-sn-glycero-3-phosphoethanolamine + CO2 [RHEA:20828]

Not placed at a step:
Other members. Genes: PENARI_c017G05823 (A0A1F5LBN6)

Pathway: phosphatidylethanolamine biosynthesis (phospholipid metabolism) in Penicillium arizonense.
